A KEGG organism pathway
Organism: Hermetia illucens (black soldier fly) (Eukaryotes > Animals > Insects > Diptera)
The steps and any description are KEGG's general ones. This genome's genes are matched to them by orthology.

[Reactions]
  OPC8-CoA => trans-2-Enoyl-OPC8-CoA. OPC8-CoA + FAD <=> trans-2-Enoyl-OPC8-CoA + FADH2 (R07888, EC 1.3.3.6). Catalysed by acyl-CoA oxidase: 119652145, Acox3 (119653048), ACOX1 (119653626), 119661275.
  OPC6-CoA => trans-2-Enoyl-OPC6-CoA. OPC6-CoA + FAD <=> trans-2-Enoyl-OPC6-CoA + FADH2 (R07892, EC 1.3.3.6). Catalysed by acyl-CoA oxidase: 119652145, Acox3, ACOX1, 119661275.
  OPC4-CoA => trans-2-Enoyl-OPC4-CoA. OPC4-CoA + FAD <=> trans-2-Enoyl-OPC4-CoA + FADH2 (R07896, EC 1.3.3.6). Catalysed by acyl-CoA oxidase: 119652145, Acox3, ACOX1, 119661275.
  Phosphatidylcholine => (9Z,12Z,15Z)-Octadecatrienoic acid. Phosphatidylcholine + H2O <=> 1-Acyl-sn-glycero-3-phosphocholine + (9Z,12Z,15Z)-Octadecatrienoic acid (R07859, EC 3.1.1.4). Catalysed by secretory phospholipase A2: 119654587, 119654637; calcium-independent phospholipase A2: iPLA2-VIA (119648196).

This pathway is alpha-Linolenic acid metabolism - Hermetia illucens (black soldier fly).
KEGG pathway his00592
Class: Metabolism > Lipid metabolism
